Methane metabolism - Brevibacillus humidisoli
KEGG pathway bhui00680
Organism: Brevibacillus humidisoli (Prokaryotes > Bacteria > Bacilli > Brevibacillus)
Derived from the reference map by orthology, which does not show that the pathway is active here.
Class: Metabolism > Energy metabolism

Methane is metabolized principally by methanotrophs and methanogens in the global carbon cycle. Methanotrophs consume methane as the only source of carbon, while methanogens produce methane as a metabolic byproduct. Methylotrophs, which are microorganisms that can obtain energy for growth by oxidizing one-carbon compounds, such as methanol and methane, are situated between methanotrophs and methanogens. Methanogens can obtain energy for growth by converting a limited number of substrates to methane under anaerobic conditions. Three types of methanogenic pathways are known: CO2 to methane, methanol to methane, and acetate to methane. Methanogens use 2-mercaptoethanesulfonate (CoM; coenzyme M) as the terminal methyl carrier in methanogenesis and have four enzymes for CoM biosynthesis. Coenzyme B-Coenzyme M heterodisulfide reductase (Hdr), requiring for the final reaction steps of methanogenic pathway, is divided into two types: cytoplasmic HdrABC in most methanogens and membrane-bound HdrED in Methanosarcina species. In methanotrophs and methyltrophs methane is oxidized to form formaldehyde, which is at the diverging point for further oxidation to CO2 for energy source and assimilation for biosynthesis. There are three pathways that convert formaldehyde to C2 or C3 compounds: serine pathway, ribulose monophosphate pathway, and xylulose monophosphate pathway. The first two pathways are found in prokaryotes and the third is found in yeast. As a special case of methylotrophs, various amines can be used as carbon sources in trimethylamine metabolism.

## Coenzyme M biosynthesis (module M00358, partly present)
1. Phosphoenolpyruvate => (2R)-O-Phospho-3-sulfolactate. (2R)-O-Phospho-3-sulfolactate <=> Sulfite + Phosphoenolpyruvate (R07476, EC 4.4.1.19). Catalysed by phosphosulfolactate synthase: LOK74_10715.
2. (2R)-O-Phospho-3-sulfolactate => (2R)-3-Sulfolactate. (2R)-O-Phospho-3-sulfolactate + H2O <=> (2R)-3-Sulfolactate + Orthophosphate (R05789, EC 3.1.3.71). Catalysed by 2-phosphosulfolactate phosphatase: LOK74_10720.
3. (2R)-3-Sulfolactate => 3-Sulfopyruvate. (2R)-3-Sulfolactate + NAD+ <=> 3-Sulfopyruvate + NADH + H+ (R07136, EC 1.1.1.37). Catalysed by malate dehydrogenase: mdh (LOK74_03050).
4. 3-Sulfopyruvate => Sulfoacetaldehyde. Reaction R05774. No gene is listed for this step.
5. Sulfoacetaldehyde => Coenzyme M. Reaction R09153. No gene is listed for this step.

## Serine biosynthesis, glycerate-3P => serine (module M00020, partly present)
1. 3-Phospho-D-glycerate => 3-Phosphonooxypyruvate. 3-Phospho-D-glycerate + NAD+ <=> 3-Phosphonooxypyruvate + NADH + H+ (R01513, EC 1.1.1.95). Catalysed by D-3-phosphoglycerate dehydrogenase / 2-oxoglutarate reductase: serA (LOK74_10170), LOK74_12605, LOK74_22770.
2. 3-Phosphonooxypyruvate => O-Phospho-L-serine. Reaction R04173. No gene is listed for this step.
3. O-Phospho-L-serine => L-Serine. O-Phospho-L-serine + H2O <=> L-Serine + Orthophosphate (R00582, EC 3.1.3.3). Catalysed by phosphoserine phosphatase: LOK74_09210.

## Formaldehyde assimilation, ribulose monophosphate pathway (module M00345, partly present)
1. D-Ribulose 5-phosphate + Formaldehyde => D-arabino-Hex-3-ulose 6-phosphate. Reaction R05338. No gene is listed for this step.
2. D-arabino-Hex-3-ulose 6-phosphate => D-Fructose 6-phosphate. Reaction R05339. No gene is listed for this step.
3. D-Fructose 6-phosphate => D-Fructose 1,6-bisphosphate. ATP + D-Fructose 6-phosphate <=> ADP + D-Fructose 1,6-bisphosphate (R00756, EC 2.7.1.11). Catalysed by 6-phosphofructokinase 1: pfkA (LOK74_03015); ATP-dependent phosphofructokinase / diphosphate-dependent phosphofructokinase: LOK74_17925.
4. D-Fructose 1,6-bisphosphate <=> D-Glyceraldehyde 3-phosphate. D-Fructose 1,6-bisphosphate <=> Glycerone phosphate + D-Glyceraldehyde 3-phosphate (R01068, EC 4.1.2.13). Catalysed by fructose-bisphosphate aldolase, class II: LOK74_09355, fba (LOK74_19525).

## Further reactions
  Glycine => L-Serine. 5,10-Methylenetetrahydrofolate + Glycine + H2O <=> Tetrahydrofolate + L-Serine (R00945, EC 2.1.2.1). Catalysed by glycine hydroxymethyltransferase: LOK74_19430.
  2-Phospho-D-glycerate <=> Phosphoenolpyruvate. 2-Phospho-D-glycerate <=> Phosphoenolpyruvate + H2O (R00658, EC 4.2.1.11). Catalysed by enolase 1/2/3: eno (LOK74_18130).
  Oxaloacetate => (S)-Malate. (S)-Malate + NAD+ <=> Oxaloacetate + NADH + H+ (R00342, EC 1.1.1.37). Catalysed by malate dehydrogenase: mdh.
  Acetate <=> Acetyl-CoA. ATP + Acetate + CoA <=> AMP + Diphosphate + Acetyl-CoA (R00235, EC 6.2.1.1). Catalysed by acetyl-CoA synthetase: LOK74_04670, LOK74_08400, acsA (LOK74_11640).
  D-Fructose 1,6-bisphosphate => D-Fructose 6-phosphate. D-Fructose 1,6-bisphosphate + H2O <=> D-Fructose 6-phosphate + Orthophosphate (R00762, EC 3.1.3.11). Catalysed by fructose-1,6-bisphosphatase II: glpX (LOK74_16690), glpX (LOK74_19510).
  L-Serine => 5,10-Methylenetetrahydromethanopterin. L-Serine + 5,6,7,8-Tetrahydromethanopterin <=> 5,10-Methylenetetrahydromethanopterin + Glycine + H2O (R09099, EC 2.1.2.1). Catalysed by glycine hydroxymethyltransferase: LOK74_19430.
  2-Phospho-D-glycerate <=> 3-Phospho-D-glycerate (R01518, EC 5.4.2.11, 5.4.2.12). Catalysed by 2,3-bisphosphoglycerate-dependent phosphoglycerate mutase: LOK74_00515; 2,3-bisphosphoglycerate-independent phosphoglycerate mutase: gpmI (LOK74_18135); 2,3-bisphosphoglycerate-dependent phosphoglycerate mutase: LOK74_03250, LOK74_05485.
  Acetyl-CoA => Pyruvate. 2 Reduced ferredoxin + Acetyl-CoA + CO2 + 2 H+ <=> 2 Oxidized ferredoxin + Pyruvate + CoA (R01196, EC 1.2.7.1). Catalysed by pyruvate ferredoxin oxidoreductase alpha subunit: LOK74_16295; pyruvate ferredoxin oxidoreductase gamma subunit: LOK74_16300.
  S-(Hydroxymethyl)glutathione => S-Formylglutathione. S-(Hydroxymethyl)glutathione + NAD+ <=> S-Formylglutathione + NADH + H+ (R06983, EC 1.1.1.284). Catalysed by S-(hydroxymethyl)glutathione dehydrogenase / alcohol dehydrogenase: LOK74_08395.

## Compounds on the reference map, across all species
CO2; Pyruvate; Acetyl-CoA; Acetate; Oxaloacetate; Glycine; Glyoxylate; Formate; L-Serine; Formaldehyde; Phosphoenolpyruvate; L-Tyrosine; D-Fructose 6-phosphate; Tetrahydrofolate; Glycerone phosphate; D-Glyceraldehyde 3-phosphate; Methanol; 5,10-Methylenetetrahydrofolate; (S)-Malate; Hydroxypyruvate; Glycerone; 3-Phospho-D-glycerate; D-Ribulose 5-phosphate; Methylamine; Acetyl phosphate; D-Xylulose 5-phosphate; CO; D-Glycerate; 2-Oxoadipate; D-Fructose 1,6-bisphosphate; Tyramine; Dimethylamine; Trimethylamine; Sulfoacetaldehyde; 2-Phospho-D-glycerate; Methanofuran; Coenzyme F420; Formylmethanofuran; O-Phospho-L-serine; S-Formylglutathione; N-Methyl-L-glutamate; Reduced coenzyme F420; Trimethylamine N-oxide; 5,6,7,8-Tetrahydromethanopterin; 5-Formyl-5,6,7,8-tetrahydromethanopterin; Methane; 3-Phosphonooxypyruvate; Coenzyme M; 2-(Methylthio)ethanesulfonate; 5,10-Methenyltetrahydromethanopterin; L-Malyl-CoA; 5,10-Methylenetetrahydromethanopterin; 5-Methyl-5,6,7,8-tetrahydromethanopterin; Coenzyme B; 5-Amino-6-(1-D-ribitylamino)uracil; Coenzyme M 7-mercaptoheptanoylthreonine-phosphate heterodisulfide; 3-Sulfopyruvate; D-arabino-Hex-3-ulose 6-phosphate; (2R)-O-Phospho-3-sulfolactate; (2R)-3-Sulfolactate; S-(Hydroxymethyl)glutathione; (R)-(Homo)2-citrate; 2-Oxopimelate; 2-Oxosuberate; 7-Oxoheptanoic acid; 7-Mercaptoheptanoic acid; 7-Mercaptoheptanoylthreonine; (-)-threo-Iso(homo)2-citrate; (R)-(Homo)3-citrate; (-)-threo-Iso(homo)3-citrate; 5-Methyl-H4SPT; Tetrahydrosarcinapterin; Coenzyme F420-3; Coenzyme F420-1; Coenzyme F420-0; 7,8-Didemethyl-8-hydroxy-5-deazariboflavin; (2S)-Lactyl-2-diphospho-5'-guanosine; (2S)-2-Phospholactate; cis-(Homo)2-aconitate; cis-(Homo)3-aconitate; gamma-Glutamyltyramine; (5-Formylfuran-3-yl)methyl phosphate; [5-(Aminomethyl)furan-3-yl]methyl phosphate; [5-(Aminomethyl)furan-3-yl]methyl diphosphate; (4-{4-[2-(gamma-L-Glutamylamino)ethyl]phenoxymethyl}furan-2-yl)methanamine; 5-Amino-5-(4-hydroxybenzyl)-6-(D-ribitylimino)-5,6-dihydrouracil; Dehydro coenzyme F420-0; Enolpyruvoyl-2-diphospho-5'-guanosine

## Related pathways
  Glycolysis / Gluconeogenesis; Pentose phosphate pathway; Glycine, serine and threonine metabolism; Lysine biosynthesis; Glyoxylate and dicarboxylate metabolism; Other carbon fixation pathways; Riboflavin metabolism; Folate biosynthesis; Nitrogen metabolism; Sulfur metabolism
